Lipoprotein biosynthesis (N-acyl transfer) in Candidatus Xenolissoclinum pacificiensis L6

Class: Protein modification. Proteins placed by automatic annotation (unreviewed entries).

Member: apolipoprotein N-acyltransferase (EC 2.3.1.269). Genes: lnt (P857_15, W2V285)
  N-terminal S-1,2-diacyl-sn-glyceryl-L-cysteinyl-[lipoprotein] + a glycerophospholipid = N-acyl-S-1,2-diacyl-sn-glyceryl-L-cysteinyl-[lipoprotein] + a 2-acyl-sn-glycero-3-phospholipid + H(+) [RHEA:48228]
